ZNF217: predicted functional interactions
Reactome functional interaction network. Organism: Homo sapiens.

- ZNF217 has a predicted functional interaction (classifier score) with ASCL2 (0.90), BCL11A (0.90), BRMS1L (0.92), CBX3 (0.91), CTBP1 (0.88), CTBP2 (0.94), E4F1 (0.89), EGR2 (0.92), EHMT1 (0.93), EHMT2 (0.93), ELK3 (0.93), EWSR1 (0.91), FEV (0.91), GATAD2A (0.89), GFI1B (0.89), HIC1 (0.89), HINFP (0.89), HMG20A (0.94), KDM1A (0.93), KDM5B (0.95), KLF11 (0.89), KLF12 (0.95), KLF16 (0.89), KLF3 (0.92), KLF8 (0.91), LCOR (0.92), MBD2 (0.92), MTA3 (0.89), MZF1 (0.93), NFATC2 (0.93), NFIX (0.91), PAX9 (0.91), PHF21A (0.97), PHF6 (0.89), PRDM2 (0.89), RCOR1 (0.97), RCOR3 (0.94), RREB1 (0.94), SALL4 (0.89), SAP30 (0.94), SFMBT1 (0.94), SNAI3 (0.89), SREBF2 (0.91), SUZ12 (0.92), TEAD1 (0.92), TLE3 (0.94), TLX1 (0.89), TRIM37 (0.91), ZBTB18 (0.93), ZBTB7A (0.89), ZFHX3 (0.89), ZFHX4 (0.89), ZFP57 (0.89), ZFPM1 (0.89), ZGPAT (0.90), ZMYM2 (0.95), ZNF10 (0.89), ZNF14 (0.89), ZNF143 (0.89), ZNF157 (0.89), ZNF22 (0.89), ZNF222 (0.89), ZNF25 (0.89), ZNF331 (0.89), ZNF37A (0.89), ZNF397 (0.88), ZNF423 (0.89), ZNF467 (0.89), ZNF827 (0.89).